Organism: Solanum tuberosum
Source: PlantRegMap (part 1 of 2)
Method: promoter scan with the factor's binding motif, no further support

Genes with the motif in their promoter (2259):
DFR, F3'5'H, NAC2, orfB, PGSC0003DMG400000036, PGSC0003DMG400000077, PGSC0003DMG400000112, PGSC0003DMG400000150, PGSC0003DMG400000156, PGSC0003DMG400000161, PGSC0003DMG400000167, PGSC0003DMG400000194, PGSC0003DMG400000202, PGSC0003DMG400000214, PGSC0003DMG400000231, PGSC0003DMG400000247, PGSC0003DMG400000251, PGSC0003DMG400000294, PGSC0003DMG400000314, PGSC0003DMG400000326, PGSC0003DMG400000349, PGSC0003DMG400000350, PGSC0003DMG400000365, PGSC0003DMG400000388, PGSC0003DMG400000398,
PGSC0003DMG400000409, PGSC0003DMG400000455, PGSC0003DMG400000465, PGSC0003DMG400000490, PGSC0003DMG400000542, PGSC0003DMG400000544, PGSC0003DMG400000550, PGSC0003DMG400000605, PGSC0003DMG400000615, PGSC0003DMG400000623, PGSC0003DMG400000634, PGSC0003DMG400000646, PGSC0003DMG400000702, PGSC0003DMG400000708, PGSC0003DMG400000728, PGSC0003DMG400000730, PGSC0003DMG400000748, PGSC0003DMG400000749, PGSC0003DMG400000758, PGSC0003DMG400000810, PGSC0003DMG400000825, PGSC0003DMG400000827, PGSC0003DMG400000861, PGSC0003DMG400000867, PGSC0003DMG400000873,
PGSC0003DMG400000904, PGSC0003DMG400000965, PGSC0003DMG400001006, PGSC0003DMG400001033, PGSC0003DMG400001039, PGSC0003DMG400001063, PGSC0003DMG400001082, PGSC0003DMG400001119, PGSC0003DMG400001186, PGSC0003DMG400001191, PGSC0003DMG400001297, PGSC0003DMG400001329, PGSC0003DMG400001336, PGSC0003DMG400001344, PGSC0003DMG400001361, PGSC0003DMG400001368, PGSC0003DMG400001398, PGSC0003DMG400001431, PGSC0003DMG400001463, PGSC0003DMG400001464, PGSC0003DMG400001473, PGSC0003DMG400001523, PGSC0003DMG400001530, PGSC0003DMG400001553, PGSC0003DMG400001560,
PGSC0003DMG400001599, PGSC0003DMG400001629, PGSC0003DMG400001677, PGSC0003DMG400001736, PGSC0003DMG400001741, PGSC0003DMG400001763, PGSC0003DMG400001768, PGSC0003DMG400001789, PGSC0003DMG400001802, PGSC0003DMG400001822, PGSC0003DMG400001823, PGSC0003DMG400001826, PGSC0003DMG400001847, PGSC0003DMG400001855, PGSC0003DMG400001863, PGSC0003DMG400001953, PGSC0003DMG400001955, PGSC0003DMG400001971, PGSC0003DMG400002045, PGSC0003DMG400002125, PGSC0003DMG400002196, PGSC0003DMG400002203, PGSC0003DMG400002215, PGSC0003DMG400002227, PGSC0003DMG400002247,
PGSC0003DMG400002253, PGSC0003DMG400002256, PGSC0003DMG400002360, PGSC0003DMG400002375, PGSC0003DMG400002389, PGSC0003DMG400002415, PGSC0003DMG400002461, PGSC0003DMG400002483, PGSC0003DMG400002491, PGSC0003DMG400002527, PGSC0003DMG400002575, PGSC0003DMG400002621, PGSC0003DMG400002655, PGSC0003DMG400002660, PGSC0003DMG400002696, PGSC0003DMG400002770, PGSC0003DMG400002819, PGSC0003DMG400002824, PGSC0003DMG400002831, PGSC0003DMG400002853, PGSC0003DMG400002923, PGSC0003DMG400002933, PGSC0003DMG400002940, PGSC0003DMG400002951, PGSC0003DMG400002980,
PGSC0003DMG400002992, PGSC0003DMG400003000, PGSC0003DMG400003006, PGSC0003DMG400003035, PGSC0003DMG400003043, PGSC0003DMG400003050, PGSC0003DMG400003056, PGSC0003DMG400003094, PGSC0003DMG400003141, PGSC0003DMG400003160, PGSC0003DMG400003186, PGSC0003DMG400003264, PGSC0003DMG400003334, PGSC0003DMG400003365, PGSC0003DMG400003385, PGSC0003DMG400003460, PGSC0003DMG400003534, PGSC0003DMG400003601, PGSC0003DMG400003643, PGSC0003DMG400003736, PGSC0003DMG400003828, PGSC0003DMG400003836, PGSC0003DMG400003844, PGSC0003DMG400003868, PGSC0003DMG400003912,
PGSC0003DMG400003915, PGSC0003DMG400003950, PGSC0003DMG400003957, PGSC0003DMG400003962, PGSC0003DMG400004007, PGSC0003DMG400004046, PGSC0003DMG400004055, PGSC0003DMG400004070, PGSC0003DMG400004076, PGSC0003DMG400004096, PGSC0003DMG400004124, PGSC0003DMG400004182, PGSC0003DMG400004191, PGSC0003DMG400004203, PGSC0003DMG400004204, PGSC0003DMG400004209, PGSC0003DMG400004247, PGSC0003DMG400004273, PGSC0003DMG400004274, PGSC0003DMG400004315, PGSC0003DMG400004348, PGSC0003DMG400004372, PGSC0003DMG400004373, PGSC0003DMG400004377, PGSC0003DMG400004470,
PGSC0003DMG400004498, PGSC0003DMG400004538, PGSC0003DMG400004599, PGSC0003DMG400004607, PGSC0003DMG400004662, PGSC0003DMG400004668, PGSC0003DMG400004694, PGSC0003DMG400004699, PGSC0003DMG400004721, PGSC0003DMG400004722, PGSC0003DMG400004804, PGSC0003DMG400004810, PGSC0003DMG400004819, PGSC0003DMG400004844, PGSC0003DMG400004895, PGSC0003DMG400004918, PGSC0003DMG400004965, PGSC0003DMG400004994, PGSC0003DMG400005007, PGSC0003DMG400005012, PGSC0003DMG400005052, PGSC0003DMG400005060, PGSC0003DMG400005063, PGSC0003DMG400005098, PGSC0003DMG400005119,
PGSC0003DMG400005123, PGSC0003DMG400005159, PGSC0003DMG400005178, PGSC0003DMG400005187, PGSC0003DMG400005269, PGSC0003DMG400005324, PGSC0003DMG400005358, PGSC0003DMG400005375, PGSC0003DMG400005394, PGSC0003DMG400005408, PGSC0003DMG400005494, PGSC0003DMG400005582, PGSC0003DMG400005646, PGSC0003DMG400005648, PGSC0003DMG400005670, PGSC0003DMG400005745, PGSC0003DMG400005749, PGSC0003DMG400005806, PGSC0003DMG400005836, PGSC0003DMG400005846, PGSC0003DMG400005849, PGSC0003DMG400005854, PGSC0003DMG400005867, PGSC0003DMG400005871, PGSC0003DMG400005875,
PGSC0003DMG400005883, PGSC0003DMG400005895, PGSC0003DMG400005915, PGSC0003DMG400005934, PGSC0003DMG400005948, PGSC0003DMG400005967, PGSC0003DMG400006042, PGSC0003DMG400006076, PGSC0003DMG400006081, PGSC0003DMG400006094, PGSC0003DMG400006103, PGSC0003DMG400006109, PGSC0003DMG400006144, PGSC0003DMG400006150, PGSC0003DMG400006172, PGSC0003DMG400006228, PGSC0003DMG400006241, PGSC0003DMG400006263, PGSC0003DMG400006324, PGSC0003DMG400006348, PGSC0003DMG400006378, PGSC0003DMG400006381, PGSC0003DMG400006418, PGSC0003DMG400006419, PGSC0003DMG400006438,
PGSC0003DMG400006460, PGSC0003DMG400006482, PGSC0003DMG400006483, PGSC0003DMG400006486, PGSC0003DMG400006529, PGSC0003DMG400006594, PGSC0003DMG400006595, PGSC0003DMG400006612, PGSC0003DMG400006618, PGSC0003DMG400006620, PGSC0003DMG400006632, PGSC0003DMG400006638, PGSC0003DMG400006674, PGSC0003DMG400006682, PGSC0003DMG400006705, PGSC0003DMG400006759, PGSC0003DMG400006788, PGSC0003DMG400006793, PGSC0003DMG400006830, PGSC0003DMG400006835, PGSC0003DMG400006853, PGSC0003DMG400006868, PGSC0003DMG400006887, PGSC0003DMG400006918, PGSC0003DMG400006945,
PGSC0003DMG400006946, PGSC0003DMG400006957, PGSC0003DMG400006969, PGSC0003DMG400006983, PGSC0003DMG400007004, PGSC0003DMG400007032, PGSC0003DMG400007051, PGSC0003DMG400007067, PGSC0003DMG400007090, PGSC0003DMG400007127, PGSC0003DMG400007140, PGSC0003DMG400007145, PGSC0003DMG400007218, PGSC0003DMG400007232, PGSC0003DMG400007268, PGSC0003DMG400007270, PGSC0003DMG400007276, PGSC0003DMG400007292, PGSC0003DMG400007323, PGSC0003DMG400007326, PGSC0003DMG400007337, PGSC0003DMG400007360, PGSC0003DMG400007365, PGSC0003DMG400007383, PGSC0003DMG400007390,
PGSC0003DMG400007443, PGSC0003DMG400007516, PGSC0003DMG400007557, PGSC0003DMG400007574, PGSC0003DMG400007581, PGSC0003DMG400007583, PGSC0003DMG400007595, PGSC0003DMG400007645, PGSC0003DMG400007742, PGSC0003DMG400007811, PGSC0003DMG400007843, PGSC0003DMG400007876, PGSC0003DMG400007881, PGSC0003DMG400007890, PGSC0003DMG400007925, PGSC0003DMG400007977, PGSC0003DMG400008048, PGSC0003DMG400008088, PGSC0003DMG400008123, PGSC0003DMG400008131, PGSC0003DMG400008134, PGSC0003DMG400008149, PGSC0003DMG400008166, PGSC0003DMG400008170, PGSC0003DMG400008211,
PGSC0003DMG400008262, PGSC0003DMG400008321, PGSC0003DMG400008410, PGSC0003DMG400008450, PGSC0003DMG400008482, PGSC0003DMG400008485, PGSC0003DMG400008507, PGSC0003DMG400008523, PGSC0003DMG400008575, PGSC0003DMG400008580, PGSC0003DMG400008598, PGSC0003DMG400008656, PGSC0003DMG400008660, PGSC0003DMG400008684, PGSC0003DMG400008689, PGSC0003DMG400008709, PGSC0003DMG400008712, PGSC0003DMG400008740, PGSC0003DMG400008741, PGSC0003DMG400008891, PGSC0003DMG400008927, PGSC0003DMG400008957, PGSC0003DMG400008981, PGSC0003DMG400009010, PGSC0003DMG400009020,
PGSC0003DMG400009047, PGSC0003DMG400009081, PGSC0003DMG400009084, PGSC0003DMG400009097, PGSC0003DMG400009099, PGSC0003DMG400009106, PGSC0003DMG400009128, PGSC0003DMG400009150, PGSC0003DMG400009170, PGSC0003DMG400009231, PGSC0003DMG400009247, PGSC0003DMG400009264, PGSC0003DMG400009350, PGSC0003DMG400009352, PGSC0003DMG400009386, PGSC0003DMG400009406, PGSC0003DMG400009412, PGSC0003DMG400009417, PGSC0003DMG400009423, PGSC0003DMG400009480, PGSC0003DMG400009504, PGSC0003DMG400009525, PGSC0003DMG400009534, PGSC0003DMG400009544, PGSC0003DMG400009555,
PGSC0003DMG400009573, PGSC0003DMG400009600, PGSC0003DMG400009626, PGSC0003DMG400009656, PGSC0003DMG400009784, PGSC0003DMG400009786, PGSC0003DMG400009793, PGSC0003DMG400009800, PGSC0003DMG400009808, PGSC0003DMG400009859, PGSC0003DMG400009907, PGSC0003DMG400009927, PGSC0003DMG400009932, PGSC0003DMG400009947, PGSC0003DMG400009957, PGSC0003DMG400009961, PGSC0003DMG400010014, PGSC0003DMG400010019, PGSC0003DMG400010020, PGSC0003DMG400010037, PGSC0003DMG400010044, PGSC0003DMG400010083, PGSC0003DMG400010118, PGSC0003DMG400010129, PGSC0003DMG400010175,
PGSC0003DMG400010221, PGSC0003DMG400010298, PGSC0003DMG400010326, PGSC0003DMG400010348, PGSC0003DMG400010363, PGSC0003DMG400010413, PGSC0003DMG400010422, PGSC0003DMG400010426, PGSC0003DMG400010497, PGSC0003DMG400010519, PGSC0003DMG400010559, PGSC0003DMG400010561, PGSC0003DMG400010566, PGSC0003DMG400010606, PGSC0003DMG400010621, PGSC0003DMG400010631, PGSC0003DMG400010633, PGSC0003DMG400010678, PGSC0003DMG400010716, PGSC0003DMG400010741, PGSC0003DMG400010742, PGSC0003DMG400010794, PGSC0003DMG400010825, PGSC0003DMG400011004, PGSC0003DMG400011013,
PGSC0003DMG400011088, PGSC0003DMG400011101, PGSC0003DMG400011114, PGSC0003DMG400011133, PGSC0003DMG400011143, PGSC0003DMG400011166, PGSC0003DMG400011186, PGSC0003DMG400011205, PGSC0003DMG400011216, PGSC0003DMG400011248, PGSC0003DMG400011256, PGSC0003DMG400011267, PGSC0003DMG400011276, PGSC0003DMG400011278, PGSC0003DMG400011287, PGSC0003DMG400011331, PGSC0003DMG400011369, PGSC0003DMG400011378, PGSC0003DMG400011414, PGSC0003DMG400011479, PGSC0003DMG400011482, PGSC0003DMG400011546, PGSC0003DMG400011607, PGSC0003DMG400011613, PGSC0003DMG400011620,
PGSC0003DMG400011643, PGSC0003DMG400011649, PGSC0003DMG400011663, PGSC0003DMG400011732, PGSC0003DMG400011746, PGSC0003DMG400011789, PGSC0003DMG400011797, PGSC0003DMG400011817, PGSC0003DMG400011827, PGSC0003DMG400011848, PGSC0003DMG400011867, PGSC0003DMG400012035, PGSC0003DMG400012113, PGSC0003DMG400012155, PGSC0003DMG400012219, PGSC0003DMG400012257, PGSC0003DMG400012282, PGSC0003DMG400012298, PGSC0003DMG400012319, PGSC0003DMG400012341, PGSC0003DMG400012393, PGSC0003DMG400012405, PGSC0003DMG400012411, PGSC0003DMG400012444, PGSC0003DMG400012457,
PGSC0003DMG400012496, PGSC0003DMG400012518, PGSC0003DMG400012543, PGSC0003DMG400012555, PGSC0003DMG400012580, PGSC0003DMG400012626, PGSC0003DMG400012668, PGSC0003DMG400012676, PGSC0003DMG400012681, PGSC0003DMG400012701, PGSC0003DMG400012740, PGSC0003DMG400012759, PGSC0003DMG400012771, PGSC0003DMG400012775, PGSC0003DMG400012809, PGSC0003DMG400012816, PGSC0003DMG400012847, PGSC0003DMG400012876, PGSC0003DMG400012881, PGSC0003DMG400012895, PGSC0003DMG400012925, PGSC0003DMG400012955, PGSC0003DMG400013035, PGSC0003DMG400013069, PGSC0003DMG400013071,
PGSC0003DMG400013093, PGSC0003DMG400013121, PGSC0003DMG400013235, PGSC0003DMG400013247, PGSC0003DMG400013269, PGSC0003DMG400013311, PGSC0003DMG400013330, PGSC0003DMG400013357, PGSC0003DMG400013365, PGSC0003DMG400013379, PGSC0003DMG400013382, PGSC0003DMG400013404, PGSC0003DMG400013406, PGSC0003DMG400013468, PGSC0003DMG400013483, PGSC0003DMG400013485, PGSC0003DMG400013486, PGSC0003DMG400013504, PGSC0003DMG400013559, PGSC0003DMG400013598, PGSC0003DMG400013599, PGSC0003DMG400013646, PGSC0003DMG400013679, PGSC0003DMG400013712, PGSC0003DMG400013717,
PGSC0003DMG400013719, PGSC0003DMG400013725, PGSC0003DMG400013736, PGSC0003DMG400013744, PGSC0003DMG400013838, PGSC0003DMG400013844, PGSC0003DMG400013851, PGSC0003DMG400013853, PGSC0003DMG400013893, PGSC0003DMG400014009, PGSC0003DMG400014032, PGSC0003DMG400014033, PGSC0003DMG400014077, PGSC0003DMG400014108, PGSC0003DMG400014130, PGSC0003DMG400014134, PGSC0003DMG400014182, PGSC0003DMG400014195, PGSC0003DMG400014236, PGSC0003DMG400014243, PGSC0003DMG400014251, PGSC0003DMG400014253, PGSC0003DMG400014268, PGSC0003DMG400014276, PGSC0003DMG400014277,
PGSC0003DMG400014286, PGSC0003DMG400014299, PGSC0003DMG400014395, PGSC0003DMG400014493, PGSC0003DMG400014527, PGSC0003DMG400014550, PGSC0003DMG400014556, PGSC0003DMG400014573, PGSC0003DMG400014581, PGSC0003DMG400014641, PGSC0003DMG400014645, PGSC0003DMG400014663, PGSC0003DMG400014664, PGSC0003DMG400014700, PGSC0003DMG400014726, PGSC0003DMG400014736, PGSC0003DMG400014770, PGSC0003DMG400014772, PGSC0003DMG400014778, PGSC0003DMG400014905, PGSC0003DMG400014910, PGSC0003DMG400014917, PGSC0003DMG400014991, PGSC0003DMG400015002, PGSC0003DMG400015051,
PGSC0003DMG400015112, PGSC0003DMG400015113, PGSC0003DMG400015188, PGSC0003DMG400015190, PGSC0003DMG400015242, PGSC0003DMG400015280, PGSC0003DMG400015328, PGSC0003DMG400015370, PGSC0003DMG400015381, PGSC0003DMG400015412, PGSC0003DMG400015427, PGSC0003DMG400015443, PGSC0003DMG400015461, PGSC0003DMG400015507, PGSC0003DMG400015543, PGSC0003DMG400015556, PGSC0003DMG400015612, PGSC0003DMG400015643, PGSC0003DMG400015650, PGSC0003DMG400015653, PGSC0003DMG400015657, PGSC0003DMG400015696, PGSC0003DMG400015724, PGSC0003DMG400015775, PGSC0003DMG400015810,
PGSC0003DMG400015836, PGSC0003DMG400015857, PGSC0003DMG400015930, PGSC0003DMG400015990, PGSC0003DMG400015992, PGSC0003DMG400016004, PGSC0003DMG400016047, PGSC0003DMG400016055, PGSC0003DMG400016109, PGSC0003DMG400016127, PGSC0003DMG400016150, PGSC0003DMG400016189, PGSC0003DMG400016191, PGSC0003DMG400016201, PGSC0003DMG400016248, PGSC0003DMG400016250, PGSC0003DMG400016274, PGSC0003DMG400016279, PGSC0003DMG400016281, PGSC0003DMG400016305, PGSC0003DMG400016306, PGSC0003DMG400016313, PGSC0003DMG400016360, PGSC0003DMG400016367, PGSC0003DMG400016374,
PGSC0003DMG400016379, PGSC0003DMG400016405, PGSC0003DMG400016446, PGSC0003DMG400016447, PGSC0003DMG400016505, PGSC0003DMG400016523, PGSC0003DMG400016532, PGSC0003DMG400016536, PGSC0003DMG400016559, PGSC0003DMG400016587, PGSC0003DMG400016589, PGSC0003DMG400016595, PGSC0003DMG400016650, PGSC0003DMG400016666, PGSC0003DMG400016673, PGSC0003DMG400016712, PGSC0003DMG400016753, PGSC0003DMG400016785, PGSC0003DMG400016814, PGSC0003DMG400016825, PGSC0003DMG400016868, PGSC0003DMG400016883, PGSC0003DMG400016953, PGSC0003DMG400016963, PGSC0003DMG400016965,
PGSC0003DMG400016984, PGSC0003DMG400017009, PGSC0003DMG400017051, PGSC0003DMG400017060, PGSC0003DMG400017101, PGSC0003DMG400017255, PGSC0003DMG400017259, PGSC0003DMG400017271, PGSC0003DMG400017393, PGSC0003DMG400017402, PGSC0003DMG400017422, PGSC0003DMG400017491, PGSC0003DMG400017527, PGSC0003DMG400017534, PGSC0003DMG400017535, PGSC0003DMG400017543, PGSC0003DMG400017553, PGSC0003DMG400017562, PGSC0003DMG400017563, PGSC0003DMG400017570, PGSC0003DMG400017589, PGSC0003DMG400017604, PGSC0003DMG400017611, PGSC0003DMG400017624, PGSC0003DMG400017628,
PGSC0003DMG400017691, PGSC0003DMG400017693, PGSC0003DMG400017749, PGSC0003DMG400017772, PGSC0003DMG400017807, PGSC0003DMG400017822, PGSC0003DMG400017881, PGSC0003DMG400017891, PGSC0003DMG400017914, PGSC0003DMG400017954, PGSC0003DMG400017966, PGSC0003DMG400017979, PGSC0003DMG400018079, PGSC0003DMG400018085, PGSC0003DMG400018089, PGSC0003DMG400018162, PGSC0003DMG400018194, PGSC0003DMG400018197, PGSC0003DMG400018278, PGSC0003DMG400018317, PGSC0003DMG400018418, PGSC0003DMG400018428, PGSC0003DMG400018429, PGSC0003DMG400018433, PGSC0003DMG400018500,
PGSC0003DMG400018517, PGSC0003DMG400018526, PGSC0003DMG400018561, PGSC0003DMG400018566, PGSC0003DMG400018581, PGSC0003DMG400018605, PGSC0003DMG400018655, PGSC0003DMG400018711, PGSC0003DMG400018738, PGSC0003DMG400018784, PGSC0003DMG400018800, PGSC0003DMG400018804, PGSC0003DMG400018820, PGSC0003DMG400018916, PGSC0003DMG400018929, PGSC0003DMG400018967, PGSC0003DMG400018972, PGSC0003DMG400018978, PGSC0003DMG400018984, PGSC0003DMG400019058, PGSC0003DMG400019087, PGSC0003DMG400019143, PGSC0003DMG400019158, PGSC0003DMG400019163, PGSC0003DMG400019166,
PGSC0003DMG400019233, PGSC0003DMG400019254, PGSC0003DMG400019281, PGSC0003DMG400019301, PGSC0003DMG400019460, PGSC0003DMG400019465, PGSC0003DMG400019471, PGSC0003DMG400019495, PGSC0003DMG400019543, PGSC0003DMG400019560, PGSC0003DMG400019566, PGSC0003DMG400019576, PGSC0003DMG400019580, PGSC0003DMG400019581, PGSC0003DMG400019582, PGSC0003DMG400019597, PGSC0003DMG400019609, PGSC0003DMG400019622, PGSC0003DMG400019628, PGSC0003DMG400019645, PGSC0003DMG400019653, PGSC0003DMG400019669, PGSC0003DMG400019698, PGSC0003DMG400019825, PGSC0003DMG400019846,
PGSC0003DMG400019871, PGSC0003DMG400019923, PGSC0003DMG400019926, PGSC0003DMG400019958, PGSC0003DMG400020007, PGSC0003DMG400020009, PGSC0003DMG400020014, PGSC0003DMG400020086, PGSC0003DMG400020088, PGSC0003DMG400020175, PGSC0003DMG400020384, PGSC0003DMG400020386, PGSC0003DMG400020387, PGSC0003DMG400020399, PGSC0003DMG400020451, PGSC0003DMG400020475, PGSC0003DMG400020488, PGSC0003DMG400020496, PGSC0003DMG400020503, PGSC0003DMG400020513, PGSC0003DMG400020515, PGSC0003DMG400020544, PGSC0003DMG400020553, PGSC0003DMG400020571, PGSC0003DMG400020580,
PGSC0003DMG400020641, PGSC0003DMG400020685, PGSC0003DMG400020735, PGSC0003DMG400020760, PGSC0003DMG400020763, PGSC0003DMG400020778, PGSC0003DMG400020804, PGSC0003DMG400020812, PGSC0003DMG400020864, PGSC0003DMG400020868, PGSC0003DMG400020952, PGSC0003DMG400021081, PGSC0003DMG400021099, PGSC0003DMG400021123, PGSC0003DMG400021136, PGSC0003DMG400021140, PGSC0003DMG400021157, PGSC0003DMG400021168, PGSC0003DMG400021187, PGSC0003DMG400021189, PGSC0003DMG400021211, PGSC0003DMG400021258, PGSC0003DMG400021259, PGSC0003DMG400021302, PGSC0003DMG400021348,
PGSC0003DMG400021368, PGSC0003DMG400021378, PGSC0003DMG400021388, PGSC0003DMG400021397, PGSC0003DMG400021418, PGSC0003DMG400021422, PGSC0003DMG400021506, PGSC0003DMG400021520, PGSC0003DMG400021559, PGSC0003DMG400021563, PGSC0003DMG400021606, PGSC0003DMG400021620, PGSC0003DMG400021626, PGSC0003DMG400021684, PGSC0003DMG400021693, PGSC0003DMG400021730, PGSC0003DMG400021741, PGSC0003DMG400021743, PGSC0003DMG400021796, PGSC0003DMG400021801, PGSC0003DMG400021802, PGSC0003DMG400021807, PGSC0003DMG400021831, PGSC0003DMG400021838, PGSC0003DMG400021850,
PGSC0003DMG400021851, PGSC0003DMG400021912, PGSC0003DMG400021936, PGSC0003DMG400021939, PGSC0003DMG400021990, PGSC0003DMG400022026, PGSC0003DMG400022030, PGSC0003DMG400022035, PGSC0003DMG400022139, PGSC0003DMG400022155, PGSC0003DMG400022173, PGSC0003DMG400022186, PGSC0003DMG400022190, PGSC0003DMG400022209, PGSC0003DMG400022216, PGSC0003DMG400022220, PGSC0003DMG400022246, PGSC0003DMG400022248, PGSC0003DMG400022250, PGSC0003DMG400022255, PGSC0003DMG400022346, PGSC0003DMG400022370, PGSC0003DMG400022385, PGSC0003DMG400022420, PGSC0003DMG400022430,
PGSC0003DMG400022436, PGSC0003DMG400022449, PGSC0003DMG400022467, PGSC0003DMG400022527, PGSC0003DMG400022547, PGSC0003DMG400022639, PGSC0003DMG400022641, PGSC0003DMG400022647, PGSC0003DMG400022655, PGSC0003DMG400022667, PGSC0003DMG400022706, PGSC0003DMG400022725, PGSC0003DMG400022743, PGSC0003DMG400022771, PGSC0003DMG400022785, PGSC0003DMG400022796, PGSC0003DMG400022807, PGSC0003DMG400022822, PGSC0003DMG400022853, PGSC0003DMG400022883, PGSC0003DMG400022917, PGSC0003DMG400022936, PGSC0003DMG400023011, PGSC0003DMG400023037, PGSC0003DMG400023041,
PGSC0003DMG400023075, PGSC0003DMG400023144, PGSC0003DMG400023147, PGSC0003DMG400023160, PGSC0003DMG400023264, PGSC0003DMG400023317, PGSC0003DMG400023341, PGSC0003DMG400023345, PGSC0003DMG400023353, PGSC0003DMG400023366, PGSC0003DMG400023428, PGSC0003DMG400023450, PGSC0003DMG400023463, PGSC0003DMG400023480, PGSC0003DMG400023494, PGSC0003DMG400023512, PGSC0003DMG400023513, PGSC0003DMG400023544, PGSC0003DMG400023566, PGSC0003DMG400023588, PGSC0003DMG400023589, PGSC0003DMG400023637, PGSC0003DMG400023689, PGSC0003DMG400023697, PGSC0003DMG400023698,
PGSC0003DMG400023852, PGSC0003DMG400023875, PGSC0003DMG400023877, PGSC0003DMG400023882, PGSC0003DMG400023895, PGSC0003DMG400023949, PGSC0003DMG400024000, PGSC0003DMG400024003, PGSC0003DMG400024018, PGSC0003DMG400024040, PGSC0003DMG400024047, PGSC0003DMG400024061, PGSC0003DMG400024062, PGSC0003DMG400024111, PGSC0003DMG400024145, PGSC0003DMG400024158, PGSC0003DMG400024166, PGSC0003DMG400024186, PGSC0003DMG400024187, PGSC0003DMG400024220, PGSC0003DMG400024256, PGSC0003DMG400024285, PGSC0003DMG400024326, PGSC0003DMG400024335, PGSC0003DMG400024337,
PGSC0003DMG400024394, PGSC0003DMG400024435, PGSC0003DMG400024475, PGSC0003DMG400024479, PGSC0003DMG400024482, PGSC0003DMG400024502, PGSC0003DMG400024550, PGSC0003DMG400024575, PGSC0003DMG400024584, PGSC0003DMG400024655, PGSC0003DMG400024687, PGSC0003DMG400024690, PGSC0003DMG400024704, PGSC0003DMG400024751, PGSC0003DMG400024764, PGSC0003DMG400024773, PGSC0003DMG400024799, PGSC0003DMG400024810, PGSC0003DMG400024811, PGSC0003DMG400024915, PGSC0003DMG400024926, PGSC0003DMG400024933, PGSC0003DMG400024945, PGSC0003DMG400024950, PGSC0003DMG400024999,
PGSC0003DMG400025008, PGSC0003DMG400025033, PGSC0003DMG400025079, PGSC0003DMG400025123, PGSC0003DMG400025157, PGSC0003DMG400025169, PGSC0003DMG400025174, PGSC0003DMG400025199, PGSC0003DMG400025254, PGSC0003DMG400025259, PGSC0003DMG400025276, PGSC0003DMG400025319, PGSC0003DMG400025324, PGSC0003DMG400025385, PGSC0003DMG400025502, PGSC0003DMG400025527, PGSC0003DMG400025532, PGSC0003DMG400025553, PGSC0003DMG400025618, PGSC0003DMG400025699, PGSC0003DMG400025787, PGSC0003DMG400025822, PGSC0003DMG400025839, PGSC0003DMG400025864, PGSC0003DMG400025867,
PGSC0003DMG400025927, PGSC0003DMG400025996, PGSC0003DMG400026047, PGSC0003DMG400026064, PGSC0003DMG400026081, PGSC0003DMG400026119, PGSC0003DMG400026130, PGSC0003DMG400026148, PGSC0003DMG400026162, PGSC0003DMG400026163, PGSC0003DMG400026173, PGSC0003DMG400026183, PGSC0003DMG400026206, PGSC0003DMG400026212, PGSC0003DMG400026214, PGSC0003DMG400026238, PGSC0003DMG400026247, PGSC0003DMG400026283, PGSC0003DMG400026284, PGSC0003DMG400026307, PGSC0003DMG400026329, PGSC0003DMG400026343, PGSC0003DMG400026365, PGSC0003DMG400026375, PGSC0003DMG400026381,
PGSC0003DMG400026398, PGSC0003DMG400026401, PGSC0003DMG400026410, PGSC0003DMG400026413, PGSC0003DMG400026414, PGSC0003DMG400026422, PGSC0003DMG400026476, PGSC0003DMG400026477, PGSC0003DMG400026490, PGSC0003DMG400026527, PGSC0003DMG400026552, PGSC0003DMG400026564, PGSC0003DMG400026567, PGSC0003DMG400026610, PGSC0003DMG400026638, PGSC0003DMG400026640, PGSC0003DMG400026641, PGSC0003DMG400026701, PGSC0003DMG400026717, PGSC0003DMG400026916, PGSC0003DMG400026955, PGSC0003DMG400026963, PGSC0003DMG400026989, PGSC0003DMG400027017, PGSC0003DMG400027030,
PGSC0003DMG400027053, PGSC0003DMG400027118, PGSC0003DMG400027129, PGSC0003DMG400027130, PGSC0003DMG400027361, PGSC0003DMG400027392, PGSC0003DMG400027400, PGSC0003DMG400027407, PGSC0003DMG400027409, PGSC0003DMG400027430, PGSC0003DMG400027457, PGSC0003DMG400027458, PGSC0003DMG400027533, PGSC0003DMG400027574, PGSC0003DMG400027599, PGSC0003DMG400027600, PGSC0003DMG400027602, PGSC0003DMG400027649, PGSC0003DMG400027667, PGSC0003DMG400027723, PGSC0003DMG400027736, PGSC0003DMG400027763, PGSC0003DMG400027770, PGSC0003DMG400027777, PGSC0003DMG400027806,
PGSC0003DMG400027807, PGSC0003DMG400027835, PGSC0003DMG400027871, PGSC0003DMG400027877, PGSC0003DMG400027891, PGSC0003DMG400027929, PGSC0003DMG400027940, PGSC0003DMG400027976, PGSC0003DMG400027982, PGSC0003DMG400028009, PGSC0003DMG400028038, PGSC0003DMG400028073, PGSC0003DMG400028095, PGSC0003DMG400028139, PGSC0003DMG400028175, PGSC0003DMG400028209, PGSC0003DMG400028216, PGSC0003DMG400028318, PGSC0003DMG400028355, PGSC0003DMG400028373, PGSC0003DMG400028387, PGSC0003DMG400028456, PGSC0003DMG400028490, PGSC0003DMG400028491, PGSC0003DMG400028502,
PGSC0003DMG400028511, PGSC0003DMG400028558, PGSC0003DMG400028579, PGSC0003DMG400028603, PGSC0003DMG400028618, PGSC0003DMG400028619, PGSC0003DMG400028630, PGSC0003DMG400028635, PGSC0003DMG400028637, PGSC0003DMG400028662, PGSC0003DMG400028668, PGSC0003DMG400028725, PGSC0003DMG400028728, PGSC0003DMG400028735, PGSC0003DMG400028771, PGSC0003DMG400028790, PGSC0003DMG400028791, PGSC0003DMG400028793, PGSC0003DMG400028795, PGSC0003DMG400028832, PGSC0003DMG400028913, PGSC0003DMG400028926, PGSC0003DMG400028949, PGSC0003DMG400029149, PGSC0003DMG400029194,
PGSC0003DMG400029254, PGSC0003DMG400029286, PGSC0003DMG400029298, PGSC0003DMG400029305, PGSC0003DMG400029386, PGSC0003DMG400029387, PGSC0003DMG400029390, PGSC0003DMG400029415, PGSC0003DMG400029420, PGSC0003DMG400029437, PGSC0003DMG400029445, PGSC0003DMG400029477, PGSC0003DMG400029480, PGSC0003DMG400029481, PGSC0003DMG400029496, PGSC0003DMG400029540, PGSC0003DMG400029547, PGSC0003DMG400029556, PGSC0003DMG400029749, PGSC0003DMG400029754, PGSC0003DMG400029772, PGSC0003DMG400029776, PGSC0003DMG400029787, PGSC0003DMG400029790, PGSC0003DMG400029845,
PGSC0003DMG400029854, PGSC0003DMG400029899, PGSC0003DMG400029930, PGSC0003DMG400029952, PGSC0003DMG400029962, PGSC0003DMG400029965, PGSC0003DMG400029979, PGSC0003DMG400030020, PGSC0003DMG400030044, PGSC0003DMG400030052, PGSC0003DMG400030185, PGSC0003DMG400030215, PGSC0003DMG400030218, PGSC0003DMG400030221, PGSC0003DMG400030270, PGSC0003DMG400030318, PGSC0003DMG400030328, PGSC0003DMG400030338, PGSC0003DMG400030402, PGSC0003DMG400030426, PGSC0003DMG400030449, PGSC0003DMG400030497, PGSC0003DMG400030510, PGSC0003DMG400030521, PGSC0003DMG400030549

Regulon: PGSC0003DMG401023951 targets
